Gluconeogenesis in Nocardiopsis alborubida

Class: Carbohydrate biosynthesis. Proteins placed by automatic annotation (unreviewed entries).

Member: phosphoenolpyruvate carboxykinase (GTP) (EC 4.1.1.32). Genes: pckG (HGB44_02085, A0A7X6M985)
  oxaloacetate + GTP = phosphoenolpyruvate + GDP + CO2 [RHEA:10388]
Member: fructose-bisphosphatase (EC 3.1.3.11). Genes: glpX (HGB44_19865, A0A7X6MER0)
  beta-D-fructose 1,6-bisphosphate + H2O = beta-D-fructose 6-phosphate + phosphate [RHEA:11064]
Member: glucose-6-phosphate isomerase (EC 5.3.1.9). Genes: pgi (HGB44_22135, A0A7X6MFZ5)
  alpha-D-glucose 6-phosphate = beta-D-fructose 6-phosphate [RHEA:11816]
Member: triose-phosphate isomerase (EC 5.3.1.1). Genes: tpiA (HGB44_26350, A0A7X6MGH6)
  D-glyceraldehyde 3-phosphate = dihydroxyacetone phosphate [RHEA:18585]
